Organism: Elaeis guineensis
Source: MapMan bin assignment (PLAZA 5.0)

Genes assigned to this bin (1):
- p5.00_sc00001_p0417

MapMan bin: Protein translocation > peroxisome > importomer translocation system > receptor monoubiquitination system > ubiquitin conjugating component Pex4
Identifier: 23.4.1.3.1
Parent bin: Protein translocation > peroxisome > importomer translocation system > receptor monoubiquitination system
